MapMan bin: Chromatin organisation > nucleosome remodeling > INO80 chromatin remodeling complex > component ARP8
Species: Glycine max
Database: MapMan bin assignment (MapMan store resource 533)
Identifier: 12.4.3.3
Parent bin: Chromatin organisation > nucleosome remodeling > INO80 chromatin remodeling complex

Genes assigned to this bin (2):
- LOC100791973 (actin-related protein 8)
- LOC100804254 (actin-related protein 8)
